# RNA processing > RNA modification > N6-threonylcarbamoylation > tRNA adenine-N6-methyltransferase

Organism: Carpinus fangiana
Source: MapMan bin assignment (PLAZA 5.0)

Genes assigned to this bin (1):
- Cfa013536

Identifier: 16.5.2.4
Parent bin: RNA processing > RNA modification > N6-threonylcarbamoylation
